2583377.4 (emmamglass/ProbioticsAndWomensHealth): Amino sugar and nucleotide sugar metabolism
Organism: Saccharibacillus brassicae
12 reactions and 19 genes.
The model file names no subsystems; reactions are grouped by the subsystem or pathway that their identifiers have in BiGG, VMH, KEGG or MetaCyc, so a group may be only a fragment of its pathway.
Gene identifiers with a prefix, such as aak:AA2016_0161, appear to be sequence matches in KEGG and can belong to other species.

reaction | equation | compartment | EC | gene rule | PMID
chitobiose N-acetylglucosaminohydrolase | Chitobiose + H2O <-> 2 N-Acetyl-beta-D-glucosamine | cytosol | 3.2.1.52 | aak:AA2016_0161 or saca:FFV09_13340 or abra:BN85314460 or aaxa:NCTC10138_00181 or rbar:AWN76_000305 or saca:FFV09_06055 or rmr:Rmar_0925 or fbe:FF125_09250 or pchi:PC41400_19405 | -
Atp:D-Glucosamine 6-Phosphotransferase | GLUM + ATP <-> ADP + H+ + D-Glucosamine phosphate | cytosol | 2.7.1.1, 2.7.1.8 | saca:FFV09_06215 | -
Phosphoglucosamine Mutase | D-Glucosamine phosphate <-> D-Glucosamine1-phosphate | cytosol | 5.4.2.10 | saca:FFV09_07395 | -
Glucosamine-1-Phosphate N-Acetyltransferase | Acetyl-CoA + D-Glucosamine1-phosphate -> CoA + H+ + N-Acetyl-D-glucosamine1-phosphate | cytosol | 2.3.1.157 | saca:FFV09_10790 | -
Udp-N-Acetylglucosamine Diphosphorylase | N-Acetyl-D-glucosamine1-phosphate + UTP <-> PPi + UDP-N-acetylglucosamine | cytosol | 2.7.7.23 | saca:FFV09_10790 | -
Phosphoenolpyruvate:Udp-N-Acetyl-D-Glucosamine 1-Carboxyvinyl-Transferase | UDP-N-acetylglucosamine + Phosphoenolpyruvate -> UDP-N-acetylglucosamine enolpyruvate + Phosphate | cytosol | 2.5.1.7 | saca:FFV09_08455 or saca:FFV09_11130 | -
UDP-N-acetylmuramate:NADP+ oxidoreductase | UDP-MurNAc + NADP <-> UDP-N-acetylglucosamine enolpyruvate + NADPH + H+ | cytosol | 1.1.1.158, 1.3.1.98 | saca:FFV09_20705 | -
UDP-N-acetylmuramate:NADP+ oxidoreductase | UDP-MurNAc + NAD <-> NADH + H+ + UDP-N-acetylglucosamine enolpyruvate | cytosol | 1.1.1.158, 1.3.1.98 | saca:FFV09_20705 | -
UDP-N-acetyl-D-glucosamine 2-epimerase | UDP-N-acetylglucosamine <-> UDP-N-acetyl-D-mannosamine | cytosol | 5.1.3.14 | saca:FFV09_08515 | -
N-Acetyl-D-glucosamine-6-phosphate amidohydrolase | N-Acetyl-D-glucosamine 6-phosphate + H2O <-> Acetate + D-Glucosamine phosphate | cytosol | 3.5.1.25 | saca:FFV09_05640 | -
D-Glucosamine-6-Phosphate Aminohydrolase (Ketol Isomerizing) | H2O + D-Glucosamine phosphate <-> NH3 + 6-O-phosphonato-beta-D-fructofuranose | cytosol | 3.5.99.6 | saca:FFV09_05635 | -
N-Acetylmuramate 6-Phosphate Hydro-Lyase (N-Acetyl-D-Glucosamine 6-Phosphate Forming) | 2-acetamido-3-O-[(1R)-1-carboxylatoethyl]-2-deoxy-6-O-phosphonato-beta-D-glucopyranose + H2O <-> D-Lactate + N-Acetyl-D-glucosamine 6-phosphate | cytosol | 4.2.1.126 | gog:C1280_23655 | -

Genes: saca:FFV09_07395, aak:AA2016_0161, saca:FFV09_13340, abra:BN85314460, aaxa:NCTC10138_00181, rbar:AWN76_000305, saca:FFV09_06055, rmr:Rmar_0925, fbe:FF125_09250, pchi:PC41400_19405, saca:FFV09_06215, saca:FFV09_05640, saca:FFV09_20705, saca:FFV09_08455, saca:FFV09_11130, saca:FFV09_10790, saca:FFV09_08515, gog:C1280_23655, saca:FFV09_05635